# Amino acid metabolism > biosynthesis > aspartate family > aspartate-derived amino acids > isoleucine > acetolactate synthase complex > catalytic subunit

Organism: Pisum sativum
Source: MapMan bin assignment (PLAZA 5.0)

Genes assigned to this bin (3):
- Psat5g051480
- Psat0s3906g0040
- Psat1g205600

Identifier: 4.1.2.2.8.3.1
Parent bin: Amino acid metabolism > biosynthesis > aspartate family > aspartate-derived amino acids > isoleucine > acetolactate synthase complex
